Nucleotide excision repair - Phormidium yuhuli
KEGG pathway pyh03420
Organism: Phormidium yuhuli (Prokaryotes > Bacteria > Cyanobacteriota > Phormidium)
Genes are placed on KEGG's reference pathway by orthology. The organism may not use every step.
Only part of this genome's gene assignments is listed here.
Class: Genetic Information Processing > Replication and repair

[Genes]
* ligA (NEA10_18920): NAD-dependent DNA ligase LigA [K01972; EC 6.5.1.2]
* polA (NEA10_19450): DNA polymerase I [K02335; EC 2.7.7.7]
* NEA10_09165: ATP-dependent helicase [K03657; EC 5.6.2.4]
* pcrA (NEA10_13010): DNA helicase PcrA [K03657; EC 5.6.2.4]
* uvrA (NEA10_01465): excinuclease ABC subunit A [K03701]
* uvrB (NEA10_00400): excinuclease ABC subunit B [K03702]
* uvrC (NEA10_08585): excinuclease ABC subunit C [K03703]
* mfd (NEA10_06835): transcription-repair coupling factor [K03723; EC 5.6.2.4]
